# Protein biosynthesis > organelle machinery > mitochondrial ribosome > large ribosomal subunit proteome > component mtRPL7/L12

Organism: Daucus carota
Source: MapMan bin assignment (PLAZA 5.0)

Genes assigned to this bin (7):
DCAR_030083, DCAR_004338, DCAR_025975, DCAR_025801, DCAR_000070, DCAR_026138, DCAR_024217

Identifier: 17.7.1.1.8
Parent bin: Protein biosynthesis > organelle machinery > mitochondrial ribosome > large ribosomal subunit proteome
